Pathway: Arachidonic acid metabolism - Chondrus crispus (carragheen)
KEGG pathway ccp00590
Organism: Chondrus crispus (carragheen) (Eukaryotes > Plants > Red algae > Florideophyceae)
Genes are placed on KEGG's reference pathway by orthology. The organism may not use every step.
Only part of this genome's gene assignments is listed here.
Class: Metabolism > Lipid metabolism

Reactions
  Phosphatidylcholine <=> Arachidonate. Phosphatidylcholine + H2O <=> 1-Acyl-sn-glycero-3-phosphocholine + Arachidonate (R01317, EC 3.1.1.4). Catalysed by TAG lipase / steryl ester hydrolase / phospholipase A2 / LPA acyltransferase: CHC_T00000853001.
  Prostaglandin H2 <=> Prostaglandin E2 (R02265, EC 5.3.99.3). Catalysed by microsomal prostaglandin-E synthase 2: CHC_T00007112001.
  Prostaglandin E2 => Prostaglandin F2alpha. Prostaglandin F2alpha + NADP+ <=> Prostaglandin E2 + NADPH + H+ (R02581, EC 1.1.1.184, 1.1.1.189). Catalysed by carbonyl reductase 1: CHC_T00006708001.
  Prostaglandin H2 <=> Prostaglandin D2 (R02266, EC 5.3.99.2). Catalysed by prostaglandin-H2 D-isomerase / glutathione transferase: CHC_T00008274001, CHC_T00008810001, CHC_T00009444001.
  Arachidonate => 5(S)-HPETE. Arachidonate + Oxygen <=> 5(S)-HPETE (R01595, EC 1.13.11.34). Catalysed by arachidonate 5-lipoxygenase: CHC_T00008739001.
  5(S)-HPETE => Leukotriene A4. 5(S)-HPETE <=> Leukotriene A4 + H2O (R03058, EC 1.13.11.34). Catalysed by arachidonate 5-lipoxygenase: CHC_T00008739001.
  Leukotriene A4 => Leukotriene B4. Leukotriene A4 + H2O <=> Leukotriene B4 (R03057, EC 3.3.2.6). Catalysed by leukotriene-A4 hydrolase: CHC_T00007495001.
